Mycolic acid biosynthesis - Thermoclostridium stercorarium subsp. stercorarium DSM 8532
KEGG pathway csd00074
Organism: Thermoclostridium stercorarium subsp. stercorarium DSM 8532 (Prokaryotes > Bacteria > Clostridia > Thermoclostridium)
Derived from the reference map by orthology, which does not show that the pathway is active here.
Class: Metabolism > Lipid metabolism

Mycolic acids are alpha-alkyl, beta-hydroxy long-chain fatty acids, which are essential components of the cell walls of mycobacteria and related bacteria such as Nocardia and Rhodococcus. The structures of mycolic acids are composed of a meromycolic chain and an alpha-branch. Functional groups and carbon chain lengths vary depending on the genus, species and strain levels of bacteria. Corynebacteria also synthesize mycolic acids, called corynomycolic acids, which are shorter and less modified than mycobacterial mycolic acids. In mycobacteria, the biosynthetic pathway starts with de novo synthesis and elongation of fatty acids by FAS I and FAS II, respectively. FAS II products undergo further elongation, desaturation and modification to produce meromycolic acids, while carboxylation of very-long-chain acyl-CoA further elongated by FAS I yields carboxyacyl-CoA (alpha-branch). Mycolic beta-ketoester formed by condensation of the activated meromycolic chain and the carboxylated acyl chain, upon reduction, leads to the mature mycolate, TMM (trehalose monomycolate). Mycolyltransferase (Ag85) then catalyzes the transfer of a mycolate from TMM to the cell wall arabinogalactan and to other TMMs to form mAGP and TDM (trehalose dimycolate), respectively.

Reactions
- Malonyl-CoA + Acyl-carrier protein => Malonyl-[acyl-carrier protein]. Malonyl-CoA + Acyl-carrier protein <=> CoA + Malonyl-[acyl-carrier protein] (R01626, EC 2.3.1.39). Catalysed by [acyl-carrier-protein] S-malonyltransferase: Clst_1108.
- Apo-[acyl-carrier protein] => Acyl-carrier protein. CoA + Apo-[acyl-carrier protein] <=> Adenosine 3',5'-bisphosphate + Acyl-carrier protein (R01625, EC 2.7.8.7). Catalysed by holo-[acyl-carrier protein] synthase: Clst_2364.

Compounds on the reference map, across all species
Acetyl-CoA; D-Glucose; Malonyl-CoA; Acyl-carrier protein; alpha,alpha-Trehalose; Malonyl-[acyl-carrier protein]; Long-chain acyl-CoA; Apo-[acyl-carrier protein]; Long-chain acyl-[acyl-carrier protein]; Very-long-chain acyl-CoA; Glucose monomycolate; Very-long-chain alpha-carboxyacyl-CoA; Long-chain 3-oxoacyl-[acyl-carrier protein]; Long-chain (3R)-3-hydroxyacyl-[acyl-carrier protein]; Long-chain trans-2-enoyl-[acyl-carrier protein]; Very-long-chain acyl-[acyl-carrier protein]; Very-long-chain 3-oxoacyl-[acyl-carrier protein]; Very-long-chain (3R)-3-hydroxyacyl-[acyl-carrier protein]; Very-long-chain trans-2-enoyl-[acyl-carrier protein]; Ultra-long-chain mono-unsaturated acyl-[acyl-carrier protein]; Ultra-long-chain mono-unsaturated 3-oxo-fatty acyl-[acyl-carrier protein]; Ultra-long-chain mono-unsaturated (3R)-3-hydroxyacyl-[acyl-carrier protein]; Ultra-long-chain mono-unsaturated trans-2-enoyl-[acyl-carrier protein]; Ultra-long-chain di-unsaturated acyl-[acyl-carrier protein]; Ultra-long-chain di-unsaturated 3-oxo-fatty acyl-[acyl-carrier protein]; Ultra-long-chain di-unsaturated (3R)-3-hydroxyacyl-[acyl-carrier protein]; Ultra-long-chain di-unsaturated trans-2-enoyl-[acyl-carrier protein]; Meromycolic acid; Meromycoloyl-[acp Pks13]; Trehalose mycolic-beta-ketoester; Trehalose monomycolate; Trehalose dimycolate; Mycolic acid; mAGP

Related pathways
- Fatty acid biosynthesis; Starch and sucrose metabolism
